Organism: Rattus norvegicus (translated from human by orthology)

Regulation collected from pathway and interaction resources:
1. Cdk5 (Cyclin-dependent kinase 5) activates [this gene product] [PhosphoSite, REACH, SIGNOR, Sparser; PMID 31488827, 34814918]
2. A0A0G2JSI8 regulates transcription of [this gene product] [HTRIdb; PMID 20610535]
3. Foxp3 regulates transcription of [this gene product] [HTRIdb; PMID 20554955]
4. Binding partners, no direction known: Vti1b [HuRI, IntAct; PMID 25416956, 31515488, 32296183]; Zdhhc22 [HuRI, IntAct; PMID 25416956, 29892012, 31515488, 32296183]

Target: Trim59
Identifier: B5DF13